Aminoacyl-tRNA synthetases in Magnetococcus marinus MC-1

Genome GCF_000014865.1 (Alphaproteobacteria); 22 of 26 orthologous groups present.

- AlaS, Alanyl-tRNA synthetase (COG0013; EC 6.1.1.7): MMC1_RS00065 (WP_011711716.1, 878 aa)
- ArgS, Arginyl-tRNA synthetase (COG0018; EC 6.1.1.19): MMC1_RS03600 (WP_011712385.1, 575 aa)
- AspS, Aspartyl-tRNA synthetase (COG0173; EC 6.1.1.12): MMC1_RS04825 (WP_011712617.1, 607 aa)
- CysS, Cysteinyl-tRNA synthetase (COG0215; EC 6.1.1.16): MMC1_RS02160 (WP_227665292.1, 483 aa)
- GatA, Asp-tRNAAsn/Glu-tRNAGln amidotransferase A subunit or related amidase (COG0154; EC 6.3.5.7): MMC1_RS03490 (WP_011712363.1, 485 aa)
- GatB, Asp-tRNAAsn/Glu-tRNAGln amidotransferase B subunit (COG0064): MMC1_RS03485 (WP_011712362.1, 486 aa)
- GatC, Asp-tRNAAsn/Glu-tRNAGln amidotransferase C subunit (COG0721): MMC1_RS03495 (WP_011712364.1, 95 aa)
- GlyS, Glycyl-tRNA synthetase beta subunit (COG0751; EC 6.1.1.14): MMC1_RS07360 (WP_011713105.1, 700 aa)
- GlyQ, Glycyl-tRNA synthetase alpha subunit (COG0752; EC 6.1.1.14): MMC1_RS07355 (WP_041642128.1, 292 aa)
- HisS, Histidyl-tRNA synthetase (COG0124; EC 6.1.1.21): MMC1_RS18425 (WP_085987180.1, 412 aa)
- IleS, Isoleucyl-tRNA synthetase (COG0060; EC 6.1.1.5): MMC1_RS11000 (WP_011713776.1, 954 aa)
- LeuS, Leucyl-tRNA synthetase (COG0495; EC 6.1.1.4): MMC1_RS02245 (WP_011712127.1, 859 aa)
- LysU, Lysyl-tRNA synthetase (class II) (COG1190; EC 6.1.1.6): MMC1_RS05285 (WP_011712707.1, 501 aa)
- MetG, Methionyl-tRNA synthetase (COG0143; EC 6.1.1.10): MMC1_RS09465 (WP_011713508.1, 686 aa)
- PheS, Phenylalanyl-tRNA synthetase alpha subunit (COG0016; EC 6.1.1.20): MMC1_RS01920 (WP_011712063.1, 348 aa)
- PheT, Phenylalanyl-tRNA synthetase beta subunit (COG0072; EC 6.1.1.20): MMC1_RS01925 (WP_011712064.1, 796 aa)
- ProS, Prolyl-tRNA synthetase (COG0442; EC 6.1.1.15): MMC1_RS09010 (WP_011713422.1, 576 aa)
- SerS, Seryl-tRNA synthetase (COG0172; EC 6.1.1.11): MMC1_RS05490 (WP_011712748.1, 430 aa)
- TrpS, Tryptophanyl-tRNA synthetase (COG0180; EC 6.1.1.2): MMC1_RS05310 (WP_011712712.1, 339 aa)
- TyrS, Tyrosyl-tRNA synthetase (COG0162; EC 6.1.1.1): MMC1_RS11960 (WP_011713954.1, 404 aa)
- ThrS, Threonyl-tRNA synthetase (COG0441; EC 6.1.1.3): MMC1_RS01895 (WP_011712059.1, 648 aa)
- ValS, Valyl-tRNA synthetase (COG0525; EC 6.1.1.9): MMC1_RS07535 (WP_011713136.1, 929 aa)
Not found in this genome: AsnS (COG0017), GRS1 (COG0423), LysS (COG1384), SepRS (COG2024)
